Organism: Brucella pseudogrignonensis. Proteins placed by automatic annotation (unreviewed entries).

Member: D-alanine--D-alanine ligase (EC 6.3.2.4). Genes: ddl (CEV34_0455, A0A256GSK4)
  2 D-alanine + ATP = D-alanyl-D-alanine + ADP + phosphate + H(+) [RHEA:11224]
Member: UDP-N-acetylmuramate dehydrogenase (EC 1.3.1.98). Genes: murB (CEV34_0456, A0A256GSF9)
  UDP-N-acetyl-alpha-D-muramate + NADP(+) = UDP-N-acetyl-3-O-(1-carboxyvinyl)-alpha-D-glucosamine + NADPH + H(+) [RHEA:12248]
Member: glutamate racemase (EC 5.1.1.3). Genes: murI (CEV34_0224, A0A256GW61)
  L-glutamate = D-glutamate [RHEA:12813]
Member: UDP-N-acetylmuramoyl-L-alanine--D-glutamate ligase (EC 6.3.2.9). Genes: murD (CEV34_0460, A0A256GSN6)
  UDP-N-acetyl-alpha-D-muramoyl-L-alanine + D-glutamate + ATP = UDP-N-acetyl-alpha-D-muramoyl-L-alanyl-D-glutamate + ADP + phosphate + H(+) [RHEA:16429]
Member: UDP-N-acetylglucosamine 1-carboxyvinyltransferase (EC 2.5.1.7). Genes: murA (CEV34_1847, A0A256GLC4)
  phosphoenolpyruvate + UDP-N-acetyl-alpha-D-glucosamine = UDP-N-acetyl-3-O-(1-carboxyvinyl)-alpha-D-glucosamine + phosphate [RHEA:18681]
Member: UDP-N-acetylmuramate--L-alanine ligase (EC 6.3.2.8). Genes: murC (CEV34_0457, A0A256GRX9)
  UDP-N-acetyl-alpha-D-muramate + L-alanine + ATP = UDP-N-acetyl-alpha-D-muramoyl-L-alanine + ADP + phosphate + H(+) [RHEA:23372]
Member: UDP-N-acetylmuramoyl-L-alanyl-D-glutamate--2,6-diaminopimelate ligase (EC 6.3.2.13). Genes: murE (CEV34_0463, A0A256GT41)
  UDP-N-acetyl-alpha-D-muramoyl-L-alanyl-D-glutamate + meso-2,6-diaminopimelate + ATP = UDP-N-acetyl-alpha-D-muramoyl-L-alanyl-gamma-D-glutamyl-meso-2,6-diaminopimelate + ADP + phosphate + H(+) [RHEA:23676]
Member: peptidoglycan glycosyltransferase (EC 2.4.99.28). Genes: CEV34_2908 (A0A1A9FKC7), pbpC (CEV34_4636, A0A256G4C4), CEV34_2180 (A0A256GJJ3), CEV34_1705 (A0A256GM00), mtgA (CEV34_1011, A0A256GNW6)
  [GlcNAc-(1->4)-Mur2Ac(oyl-L-Ala-gamma-D-Glu-L-Lys-D-Ala-D-Ala)](n)-di-trans,octa-cis-undecaprenyl diphosphate + beta-D-GlcNAc-(1->4)-Mur2Ac(oyl-L-Ala-gamma-D-Glu-L-Lys-D-Ala-D-Ala)-di-trans,octa-cis-undecaprenyl diphosphate = [GlcNAc-(1->4)-Mur2Ac(oyl-L-Ala-gamma-D-Glu-L-Lys-D-Ala-D-Ala)](n+1)-di-trans,octa-cis-undecaprenyl diphosphate + di-trans,octa-cis-undecaprenyl diphosphate + H(+) [RHEA:23708]
Member: UDP-N-acetylmuramoyl-tripeptide--D-alanyl-D-alanine ligase (EC 6.3.2.10). Genes: murF (CEV34_0462, A0A256GT51)
  D-alanyl-D-alanine + UDP-N-acetyl-alpha-D-muramoyl-L-alanyl-gamma-D-glutamyl-meso-2,6-diaminopimelate + ATP = UDP-N-acetyl-alpha-D-muramoyl-L-alanyl-gamma-D-glutamyl-meso-2,6-diaminopimeloyl-D-alanyl-D-alanine + ADP + phosphate + H(+) [RHEA:28374]
Member: phospho-N-acetylmuramoyl-pentapeptide-transferase (EC 2.7.8.13). Genes: mraY (CEV34_0461, A0A1A9FK44)
  UDP-N-acetyl-alpha-D-muramoyl-L-alanyl-gamma-D-glutamyl-meso-2,6-diaminopimeloyl-D-alanyl-D-alanine + di-trans,octa-cis-undecaprenyl phosphate = di-trans,octa-cis-undecaprenyl diphospho-N-acetyl-alpha-D-muramoyl-L-alanyl-D-glutamyl-meso-2,6-diaminopimeloyl-D-alanyl-D-alanine + UMP [RHEA:28386]
Member: undecaprenyldiphospho-muramoylpentapeptide beta-N-acetylglucosaminyltransferase (EC 2.4.1.227). Genes: murG (CEV34_0458, A0A1A9FKH5)
  di-trans,octa-cis-undecaprenyl diphospho-N-acetyl-alpha-D-muramoyl-L-alanyl-D-glutamyl-meso-2,6-diaminopimeloyl-D-alanyl-D-alanine + UDP-N-acetyl-alpha-D-glucosamine = di-trans,octa-cis-undecaprenyl diphospho-[N-acetyl-alpha-D-glucosaminyl-(1->4)]-N-acetyl-alpha-D-muramoyl-L-alanyl-D-glutamyl-meso-2,6-diaminopimeloyl-D-alanyl-D-alanine + UDP + H(+) [RHEA:31227]
Other members. Genes: CEV34_1633 (A0A1A9FI87), mviN (CEV34_1735, A0A1A9FJ31), CEV34_2158 (A0A1A9FJI8), CEV34_0164 (A0A1A9FLM4), CEV34_3826 (A0A1A9FLR2), CEV34_4149 (A0A256G6M0), CEV34_3849 (A0A256G7I4), CEV34_2948 (A0A256GEB2), CEV34_2967 (A0A256GEY8), CEV34_2615 (A0A256GFF4), CEV34_1972 (A0A256GJP6), CEV34_1993 (A0A256GK59), CEV34_1730 (A0A256GL95), CEV34_1228 (A0A256GME2)

Pathway: peptidoglycan biosynthesis (cell wall biogenesis) in Brucella pseudogrignonensis.
